Peptidoglycan biosynthesis - Streptococcus oralis
KEGG pathway sor00550
Organism: Streptococcus oralis (Prokaryotes > Bacteria > Bacilli > Streptococcus)
Genes are placed on KEGG's reference pathway by orthology. The organism may not use every step.
Class: Metabolism > Glycan biosynthesis and metabolism

Peptidoglycan is a macromolecule made of long aminosugar strands cross-linked by short peptides. It forms the cell wall in bacteria surrounding the cytoplasmic membrane. The glycan strands are typically comprised of repeating N-acetylglucosamine (GlcNAc) and N-acetylmuramic acid (MurNAc) disaccharides. Each MurNAc is linked to a peptide of three to five amino acid residues. Disaccharide subunits are first assembled on the cytoplasmic side of the bacterial membrane on a polyisoprenoid anchor (lipid I and II). Polymerization of disaccharide subunits by transglycosylases and cross-linking of glycan strands by transpeptidases occur on the other side of the membrane. Bacterial cell wall biosynthesis inhibitors form a major class of antibiotics.

Reactions:
UDP-N-acetyl-alpha-D-glucosamine => UDP-N-acetyl-3-(1-carboxyvinyl)-D-glucosamine. Phosphoenolpyruvate + UDP-N-acetyl-alpha-D-glucosamine <=> UDP-N-acetyl-3-(1-carboxyvinyl)-D-glucosamine + Orthophosphate (R00660, EC 2.5.1.7). Catalysed by UDP-N-acetylglucosamine 1-carboxyvinyltransferase: murA (SOR_0265), murZ (SOR_1147).
UDP-N-acetyl-3-(1-carboxyvinyl)-D-glucosamine => UDP-N-acetylmuramate. UDP-N-acetylmuramate + NAD+ <=> UDP-N-acetyl-3-(1-carboxyvinyl)-D-glucosamine + NADH + H+ (R03191, EC 1.3.1.98). Catalysed by UDP-N-acetylmuramate dehydrogenase: murB (SOR_0738).
UDP-N-acetylmuramate => UDP-N-acetylmuramoyl-L-alanine. ATP + UDP-N-acetylmuramate + L-Alanine <=> ADP + Orthophosphate + UDP-N-acetylmuramoyl-L-alanine (R03193, EC 6.3.2.8). Catalysed by UDP-N-acetylmuramate--alanine ligase: murC (SOR_0666).
UDP-N-acetylmuramoyl-L-alanine => UDP-N-acetylmuramoyl-L-alanyl-D-glutamate. ATP + UDP-N-acetylmuramoyl-L-alanine + D-Glutamate <=> ADP + Orthophosphate + UDP-N-acetylmuramoyl-L-alanyl-D-glutamate (R02783, EC 6.3.2.9). Catalysed by UDP-N-acetylmuramoylalanine--D-glutamate ligase: murD (SOR_1415).
UDP-N-acetylmuramoyl-L-alanyl-D-glutamate => UDP-N-acetylmuramoyl-L-alanyl-gamma-D-glutamyl-L-lysine. ATP + UDP-N-acetylmuramoyl-L-alanyl-D-glutamate + L-Lysine <=> ADP + Orthophosphate + UDP-N-acetylmuramoyl-L-alanyl-gamma-D-glutamyl-L-lysine (R02786, EC 6.3.2.7). Catalysed by UDP-N-acetylmuramoyl-L-alanyl-D-glutamate-L-lysine ligase: murE (SOR_0659).
UDP-N-acetylmuramoyl-L-alanyl-gamma-D-glutamyl-L-lysine + D-Alanyl-D-alanine => UDPMurNAc(oyl-L-Ala-D-gamma-Glu-L-Lys-D-Ala-D-Ala). ATP + UDP-N-acetylmuramoyl-L-alanyl-gamma-D-glutamyl-L-lysine + D-Alanyl-D-alanine <=> ADP + Orthophosphate + UDPMurNAc(oyl-L-Ala-D-gamma-Glu-L-Lys-D-Ala-D-Ala) (R04573, EC 6.3.2.10). Catalysed by UDP-N-acetylmuramoyl-tripeptide--D-alanyl-D-alanine ligase: murF (SOR_0575).
UDPMurNAc(oyl-L-Ala-D-gamma-Glu-L-Lys-D-Ala-D-Ala) + di-trans,poly-cis-Undecaprenyl phosphate => MurAc(oyl-L-Ala-D-gamma-Glu-L-Lys-D-Ala-D-Ala)-diphospho-undecaprenol. UDPMurNAc(oyl-L-Ala-D-gamma-Glu-L-Lys-D-Ala-D-Ala) + di-trans,poly-cis-Undecaprenyl phosphate <=> UMP + MurAc(oyl-L-Ala-D-gamma-Glu-L-Lys-D-Ala-D-Ala)-diphospho-undecaprenol (R05629, EC 2.7.8.13). Catalysed by phospho-N-acetylmuramoyl-pentapeptide-transferase: mraY (SOR_0342).
MurAc(oyl-L-Ala-D-gamma-Glu-L-Lys-D-Ala-D-Ala)-diphospho-undecaprenol => Undecaprenyl-diphospho-N-acetylmuramoyl-(N-acetylglucosamine)-L-alanyl-gamma-D-glutamyl-L-lysyl-D-alanyl-D-alanine. MurAc(oyl-L-Ala-D-gamma-Glu-L-Lys-D-Ala-D-Ala)-diphospho-undecaprenol + UDP-N-acetyl-alpha-D-glucosamine <=> Undecaprenyl-diphospho-N-acetylmuramoyl-(N-acetylglucosamine)-L-alanyl-gamma-D-glutamyl-L-lysyl-D-alanyl-D-alanine + UDP (R05662, EC 2.4.1.227). Catalysed by UDP-N-acetylglucosamine--N-acetylmuramyl-(pentapeptide) pyrophosphoryl-undecaprenol N-acetylglucosamine transferase: murG (SOR_1414).
Undecaprenyl-diphospho-N-acetylmuramoyl-(N-acetylglucosamine)-L-alanyl-gamma-D-glutamyl-L-lysyl-D-alanyl-D-alanine => Undecaprenyl-diphospho-N-acetylmuramoyl-(N-acetylglucosamine)-L-alanyl-D-isoglutaminyl-L-lysyl-D-alanyl-D-alanine. ATP + Undecaprenyl-diphospho-N-acetylmuramoyl-(N-acetylglucosamine)-L-alanyl-gamma-D-glutamyl-L-lysyl-D-alanyl-D-alanine + Ammonia <=> ADP + Orthophosphate + Undecaprenyl-diphospho-N-acetylmuramoyl-(N-acetylglucosamine)-L-alanyl-D-isoglutaminyl-L-lysyl-D-alanyl-D-alanine (R05030, EC 6.3.5.13). Catalysed by lipid II isoglutaminyl synthase (glutamine-hydrolysing): SOR_1448; lipid II isoglutaminyl synthase (glutamine-hydrolysing): SOR_1447.
Undecaprenyl-diphospho-N-acetylmuramoyl-(N-acetylglucosamine)-L-alanyl-gamma-D-glutamyl-L-lysyl-D-alanyl-D-alanine => Undecaprenyl-diphospho-N-acetylmuramoyl-(N-acetylglucosamine)-L-alanyl-gamma-D-glutamyl-L-lysyl-(L-alanyl)-D-alanyl-D-alanine. L-Alanyl-tRNA + Undecaprenyl-diphospho-N-acetylmuramoyl-(N-acetylglucosamine)-L-alanyl-gamma-D-glutamyl-L-lysyl-D-alanyl-D-alanine <=> tRNA(Ala) + Undecaprenyl-diphospho-N-acetylmuramoyl-(N-acetylglucosamine)-L-alanyl-gamma-D-glutamyl-L-lysyl-(L-alanyl)-D-alanyl-D-alanine (R08779, EC 2.3.2.10). Catalysed by serine/alanine adding enzyme: murM (SOR_1963).
UDP-N-acetylmuramoyl-L-alanyl-gamma-D-glutamyl-meso-2,6-diaminopimelate + D-Alanyl-D-alanine => UDP-N-acetylmuramoyl-L-alanyl-D-glutamyl-6-carboxy-L-lysyl-D-alanyl-D-alanine. ATP + UDP-N-acetylmuramoyl-L-alanyl-gamma-D-glutamyl-meso-2,6-diaminopimelate + D-Alanyl-D-alanine <=> ADP + Orthophosphate + UDP-N-acetylmuramoyl-L-alanyl-D-glutamyl-6-carboxy-L-lysyl-D-alanyl-D-alanine (R04617, EC 6.3.2.10). Catalysed by UDP-N-acetylmuramoyl-tripeptide--D-alanyl-D-alanine ligase: murF.
UDP-N-acetylmuramoyl-L-alanyl-D-glutamyl-6-carboxy-L-lysyl-D-alanyl-D-alanine + di-trans,poly-cis-Undecaprenyl phosphate => Undecaprenyl-diphospho-N-acetylmuramoyl-L-alanyl-D-glutamyl-meso-2,6-diaminopimeloyl-D-alanyl-D-alanine. UDP-N-acetylmuramoyl-L-alanyl-D-glutamyl-6-carboxy-L-lysyl-D-alanyl-D-alanine + di-trans,poly-cis-Undecaprenyl phosphate <=> UMP + Undecaprenyl-diphospho-N-acetylmuramoyl-L-alanyl-D-glutamyl-meso-2,6-diaminopimeloyl-D-alanyl-D-alanine (R05630, EC 2.7.8.13). Catalysed by phospho-N-acetylmuramoyl-pentapeptide-transferase: mraY.
Undecaprenyl-diphospho-N-acetylmuramoyl-L-alanyl-D-glutamyl-meso-2,6-diaminopimeloyl-D-alanyl-D-alanine => Undecaprenyl-diphospho-N-acetylmuramoyl-(N-acetylglucosamine)-L-alanyl-D-glutamyl-meso-2,6-diaminopimeloyl-D-alanyl-D-alanine. Undecaprenyl-diphospho-N-acetylmuramoyl-L-alanyl-D-glutamyl-meso-2,6-diaminopimeloyl-D-alanyl-D-alanine + UDP-N-acetyl-alpha-D-glucosamine <=> Undecaprenyl-diphospho-N-acetylmuramoyl-(N-acetylglucosamine)-L-alanyl-D-glutamyl-meso-2,6-diaminopimeloyl-D-alanyl-D-alanine + UDP (R05032, EC 2.4.1.227). Catalysed by UDP-N-acetylglucosamine--N-acetylmuramyl-(pentapeptide) pyrophosphoryl-undecaprenol N-acetylglucosamine transferase: murG.
UDP-N-acetyl-3-(1-carboxyvinyl)-D-glucosamine => UDP-N-acetylmuramate. UDP-N-acetylmuramate + NADP+ <=> UDP-N-acetyl-3-(1-carboxyvinyl)-D-glucosamine + NADPH + H+ (R03192, EC 1.3.1.98). Catalysed by UDP-N-acetylmuramate dehydrogenase: murB.
D-Alanine <=> D-Alanyl-D-alanine. ATP + 2 D-Alanine <=> ADP + Orthophosphate + D-Alanyl-D-alanine (R01150, EC 6.3.2.4). Catalysed by D-alanine-D-alanine ligase: ddL (SOR_0574).
di-trans,poly-cis-Undecaprenol => di-trans,poly-cis-Undecaprenyl phosphate. ATP + di-trans,poly-cis-Undecaprenol <=> ADP + di-trans,poly-cis-Undecaprenyl phosphate (R05626, EC 2.7.1.66). Catalysed by undecaprenol kinase: dgkA (SOR_1181).
trans,trans-Farnesyl diphosphate => di-trans,poly-cis-Undecaprenyl diphosphate. trans,trans-Farnesyl diphosphate + 8 Isopentenyl diphosphate <=> di-trans,poly-cis-Undecaprenyl diphosphate + 8 Diphosphate (R06447, EC 2.5.1.31). Catalysed by undecaprenyl diphosphate synthase: uppS (SOR_1731).
di-trans,poly-cis-Undecaprenyl diphosphate => di-trans,poly-cis-Undecaprenyl phosphate. di-trans,poly-cis-Undecaprenyl diphosphate + H2O <=> di-trans,poly-cis-Undecaprenyl phosphate + Orthophosphate (R05627, EC 3.6.1.27). Catalysed by undecaprenyl-diphosphatase: uppP (SOR_1671).

Other genes on the map:
pbp1a (SOR_1641): penicillin-binding protein 1A [K05366; EC 2.4.99.28, 3.4.16.4]
pbp2a (SOR_0190): penicillin-binding protein 2A [K12555; EC 2.4.99.28, 3.4.16.4]
ftsW (SOR_1166): cell division protein FtsW [K03588; EC 2.4.99.28]
rodA (SOR_1350): rod shape-determining protein RodA [K05837; EC 2.4.99.28]
pbp3 (SOR_1141): D-alanyl-D-alanine carboxypeptidase,penicillin-binding protein 3 [K07258; EC 3.4.16.4]
SOR_1465: vanY superfamily, D-alanyl-D-alanine carboxypeptidase [K07260; EC 3.4.17.14]
pbp1b (SOR_0126): penicillin-binding protein 1B [K03693]
pbp2b (SOR_0561): penicillin-binding protein 2B [K00687]
pbp2x (SOR_0341): penicillin-binding protein 2X [K12556]

Compounds on the reference map, across all species:
UDP-N-acetyl-alpha-D-glucosamine; D-Alanine; trans,trans-Farnesyl diphosphate; UDP-N-acetylmuramoyl-L-alanyl-D-glutamate; D-Alanyl-D-alanine; UDP-N-acetylmuramate; UDP-N-acetylmuramoyl-L-alanine; di-trans,poly-cis-Undecaprenyl diphosphate; UDP-N-acetyl-3-(1-carboxyvinyl)-D-glucosamine; UDPMurNAc(oyl-L-Ala-D-gamma-Glu-L-Lys-D-Ala-D-Ala); MurAc(oyl-L-Ala-D-gamma-Glu-L-Lys-D-Ala-D-Ala)-diphospho-undecaprenol; UDP-N-acetylmuramoyl-L-alanyl-gamma-D-glutamyl-meso-2,6-diaminopimelate; UDP-N-acetylmuramoyl-L-alanyl-D-glutamyl-6-carboxy-L-lysyl-D-alanyl-D-alanine; UDP-N-acetylmuramoyl-L-alanyl-gamma-D-glutamyl-L-lysine; Undecaprenyl-diphospho-N-acetylmuramoyl-(N-acetylglucosamine)-L-alanyl-gamma-D-glutamyl-L-lysyl-D-alanyl-D-alanine; Undecaprenyl-diphospho-N-acetylmuramoyl-(N-acetylglucosamine)-L-alanyl-D-isoglutaminyl-L-lysyl-D-alanyl-D-alanine; Undecaprenyl-diphospho-N-acetylmuramoyl-(N-acetylglucosamine)-L-alanyl-D-isoglutaminyl-L-lysyl-(glycyl)5-D-alanyl-D-alanine; Crosslinked peptidoglycan; Undecaprenyl-diphospho-N-acetylmuramoyl-L-alanyl-D-glutamyl-meso-2,6-diaminopimeloyl-D-alanyl-D-alanine; Undecaprenyl-diphospho-N-acetylmuramoyl-(N-acetylglucosamine)-L-alanyl-D-glutamyl-meso-2,6-diaminopimeloyl-D-alanyl-D-alanine; Undecaprenyl-diphospho-N-acetylmuramoyl-(N-acetylglucosamine)-L-alanyl-D-isoglutaminyl-L-lysyl-(glycyl)-D-alanyl-D-alanine; Undecaprenyl-diphospho-N-acetylmuramoyl-(N-acetylglucosamine)-L-alanyl-D-isoglutaminyl-L-lysyl-(glycyl)3-D-alanyl-D-alanine; Undecaprenyl-diphospho-N-acetylmuramoyl-(N-acetylglucosamine)-L-alanyl-gamma-D-glutamyl-L-lysyl-(L-alanyl-L-alanyl)-D-alanyl-D-alanine; Undecaprenyl-diphospho-N-acetylmuramoyl-(N-acetylglucosamine)-L-alanyl-gamma-D-glutamyl-L-lysyl-(L-alanyl)-D-alanyl-D-alanine; di-trans,poly-cis-Undecaprenyl phosphate; di-trans,poly-cis-Undecaprenol; UDP-N-acetyl-alpha-D-muramoyl-L-alanyl-L-glutamate

Related pathways:
D-Amino acid metabolism; Amino sugar and nucleotide sugar metabolism; Terpenoid backbone biosynthesis
